# Xanthomonas oryzae pv. oryzae LN4

Carbohydrate-active enzymes of this genome, by CAZy family (locus or protein name [GenBank protein]).
Taxonomy ID: 64187
Lineage: cellular organisms; Bacteria; Pseudomonadati; Pseudomonadota; Gammaproteobacteria; Lysobacterales; Lysobacteraceae; Xanthomonas; Xanthomonas oryzae
Glycoside Hydrolases (GH) in 13 proteins; GlycosylTransferases (GT) in 8 proteins; Polysaccharide Lyases (PL) in 1 proteins; Carbohydrate Esterases (CE) in 4 proteins

GH3 (1): GDR29_10035 [QRN43269.1]
GH5 (1): GDR29_23765 [QRN43119.1]
GH19 (2): GDR29_16280 (fragment) [QRN42735.1]; GDR29_06455 [QRN42223.1]
GH30 (1): GDR29_16960 [QRN42784.1]
GH35 (2): GDR29_14235 (fragment) [QRN42629.1]; GDR29_14225 (fragment) [QRN42628.1]
GH73 (1): GDR29_11140 (FlgJ) [QRN42483.1]
GH92 (1): GDR29_06830 [QRN42243.1]
GH103 (2): GDR29_23815 (fragment) [QRN43123.1]; GDR29_23810 (fragment) [QRN43122.1]
GH104 (1): GDR29_13175 (fragment) [QRN42584.1]
GH186 (1): GDR29_23575 [QRN43109.1]
GT1 (1): GDR29_08095 (fragment) [QRN42324.1]
GT2 (2): GDR29_24960 [QRN43179.1]; GDR29_00420 [QRN41889.1]
GT26 (1): GDR29_14455 [QRN43304.1]
GT28 (1): GDR29_18025 (MurG) [QRN42838.1]
GT32 (1): GDR29_10705 [QRN42458.1]
GT121 (1): GDR29_00415 [QRN43184.1]
GTnc (1): GDR29_01850 [QRN41973.1]
PL4 (1): GDR29_03040 [QRN42036.1]
CE8 (1): GDR29_11775 [QRN42517.1]
CE9 (1): GDR29_18540 (NagA) [QRN42863.1]
CE11 (1): GDR29_17995 [QRN43331.1]
CE12 (1): GDR29_23685 (fragment) [QRN43115.1]